L-arabinan degradation in Suillus luteus UH-Slu-Lm8-n1

Class: Glycan metabolism. Proteins placed by automatic annotation (unreviewed entries).

Other members. Genes: CY34DRAFT_800291 (A0A0D0BKW3)
